Receptor: AGTR1
Organism: Equus caballus

Ligands in cell-cell communication lists:
1. AGT (Angiotensinogen (Fragment)): listed by ConnectomeDB2025; inferred from the human pair; PMID 10193788, 12006574, 15930094, 17138938, 21464395, 2775266, 10993080, 37540598